ABC transporters - Metabacillus dongyingensis
KEGG pathway mdg02010
Organism: Metabacillus dongyingensis (Prokaryotes > Bacteria > Bacilli > Metabacillus)
Derived from the reference map by orthology, which does not show that the pathway is active here.
Class: Environmental Information Processing > Membrane transport

The ATP-binding cassette (ABC) transporters form one of the largest known protein families, and are widespread in bacteria, archaea, and eukaryotes. They couple ATP hydrolysis to active transport of a wide variety of substrates such as ions, sugars, lipids, sterols, peptides, proteins, and drugs. The structure of a prokaryotic ABC transporter usually consists of three components; typically two integral membrane proteins each having six transmembrane segments, two peripheral proteins that bind and hydrolyze ATP, and a periplasmic (or lipoprotein) substrate-binding protein. Many of the genes for the three components form operons as in fact observed in many bacterial and archaeal genomes. On the other hand, in a typical eukaryotic ABC transporter, the membrane spanning protein and the ATP-binding protein are fused, forming a multi-domain protein with the membrane-spanning domain (MSD) and the nucleotide-binding domain (NBD).

[Interactions and regulation (reference wiring, genes placed by orthology)]
* Orthophosphate is linked to the complex of pstB + pstA + pstC + K8L98_17695 [pstS] (relation type not given).
* L-Glutamine is linked to the complex of K8L98_08025 [glnQ]/K8L98_02290 [glnQ] + K8L98_02285 [glnP] + K8L98_02280 [glnH] (relation type not given).
* Orthophosphoric monoester is linked to the complex of phnC + K8L98_07765 [phnE]/K8L98_07770 [phnE] + K8L98_07755 [phnD] (relation type not given).
* Lipopolysaccharide is linked to K8L98_23155 [wzm] (relation type not given).
* Teichoic acid is linked to K8L98_23150 [tagH] (relation type not given).
* Alkanesulfonate is linked to the complex of K8L98_07910 [ssuB] + K8L98_07915 [ssuC] + K8L98_07925 [ssuA]/K8L98_07935 [ssuA] (relation type not given).
* L-Aspartate/L-Glutamate/L-Glutamine is linked to the complex of K8L98_06745 [peb1A] + K8L98_06750 [peb1B]/K8L98_06755 [peb1B] + K8L98_06740 [peb1C] (relation type not given).
* Sodium cation is linked to the complex of K8L98_02420 [natA] + K8L98_02425 [natB] (relation type not given).
* Hemine is linked to K8L98_14825 [hrtB] (relation type not given).
* Spermidine/Putrescine is linked to the complex of K8L98_24455 [potA] + K8L98_24460 [potB] + K8L98_24465 [potC] + K8L98_24470 [potD] (relation type not given).
* Fe3+ is linked to the complex of K8L98_02980 [afuC] + K8L98_02985 [afuB] + K8L98_02975 [afuA] (relation type not given).
* Molybdate is linked to the complex of modB + modA (relation type not given).
* L-Cystine is linked to the complex of K8L98_04755 [tcyC] + K8L98_14500 [tcyB]/K8L98_04750 [tcyB] + K8L98_14505 [tcyA]/K8L98_04745 [tcyA] (relation type not given).
* L-Cystine is linked to the complex of K8L98_15265 [tcyN] + K8L98_15270 [tcyM] + K8L98_15275 [tcyL] + K8L98_15285 [tcyK] + K8L98_15280 [tcyJ] (relation type not given).
* Bacitracin is linked to the complex of K8L98_24510 [bceA] + K8L98_24515 [bceB] (relation type not given).
* L-Arginine/L-Lysine/L-Histidine is linked to the complex of K8L98_17175 [artP] + K8L98_17170 [artQ] + K8L98_17165 [artR] (relation type not given).
* Maltose/Maltodextrin is linked to ugpC (relation type not given).
* Betaine/Choline/L-Proline is linked to K8L98_01110 [proV] (relation type not given).
* Betaine/Choline/L-Proline is linked to the complex of K8L98_08225 [opuA]/K8L98_14655 [opuA] + K8L98_14640 [opuBD]/K8L98_14650 [opuBD] + opuFB/K8L98_14645 [opuC] (relation type not given).
* Galactose oligosaccharide/Cyclomaltodextrin/Maltodextrin is linked to the complex of ugpC + K8L98_05615 [ganQ] + K8L98_05610 [ganP] + K8L98_05605 [cycB]/K8L98_23410 [cycB] (relation type not given).
* L-Valine/L-Leucine/L-Isoleucine is linked to the complex of K8L98_10130 [livF]/K8L98_02790 [livF] + K8L98_10125 [livG]/K8L98_02785 [livG] + K8L98_10120 [livM]/K8L98_02780 [livM] + K8L98_10115 [livH]/K8L98_02775 [livH] + K8L98_10135 [livK]/K8L98_02770 [livK] (relation type not given).
* Melibiose/Raffinose/Isomaltotriose is linked to the complex of ugpC + K8L98_11595 [msmG] group (K8L98_11595 [msmG], K8L98_20525 [msmG], K8L98_03855 [msmG], K8L98_21280 [msmG]) + K8L98_20520 [msmF]/K8L98_03850 [msmF] + K8L98_11585 [msmE]/K8L98_20515 [msmE]/K8L98_03845 [msmE] (relation type not given).
* Lactose/L-Arabinose is linked to the complex of K8L98_01890 [lacG] + K8L98_01885 [lacF] + K8L98_01880 [lacE] (relation type not given).
* Mannitol/D-Sorbitol is linked to ugpC (relation type not given).
* D-Methionine is linked to the complex of K8L98_21660 [metN]/K8L98_21975 [metN] + K8L98_21655 [metI]/K8L98_21970 [metI] + K8L98_15310 [metQ] group (K8L98_15310 [metQ], K8L98_21650 [metQ], K8L98_21965 [metQ], K8L98_05570 [metQ]) (relation type not given).
* Sucrose/Maltose/alpha,alpha-Trehalose is linked to ugpC (relation type not given).
* Pectate/D-Galacturonate is linked to K8L98_08555 [togN] (relation type not given).
* Aldotetraouronic acid is linked to the complex of K8L98_05265 [lplC] + K8L98_21910 [lplB] group (K8L98_21910 [lplB], K8L98_05260 [lplB], K8L98_23335 [lplB], K8L98_04155 [lplB]) + K8L98_04165 [lplA]/K8L98_05270 [lplA] (relation type not given).
* Oligopeptide is linked to the complex of K8L98_19815 [oppF]/K8L98_05900 [oppF] + K8L98_05895 [oppD] + K8L98_05890 [oppC] + K8L98_05885 [oppB] + K8L98_05880 [oppA] (relation type not given).
* Dipeptide/Heme/5-Aminolevulinate is linked to the complex of K8L98_03480 [dppB] + K8L98_03475 [dppA] (relation type not given).
* Dipeptide is linked to the complex of K8L98_08140 [dppD] + K8L98_08135 [dppC] + K8L98_08130 [dppB1] + K8L98_08145 [dppE] (relation type not given).
* Glutathione is linked to K8L98_22210 [gsiC] (relation type not given).
* Nickel(2+) is linked to the complex of nikE + nikD + nikC + nikB/K8L98_19830 [nikB] + nikA (relation type not given).
* Cellobiose is linked to the complex of ugpC + K8L98_07735 [cebG] + K8L98_07730 [cebF] + K8L98_07725 [cebE] (relation type not given).
* alpha-1,5-L-Arabinobiose/alpha-1,5-L-Arabinotriose/alpha-1,5-L-Arabinotetraose is linked to ugpC (relation type not given).
* Chitobiose is linked to ugpC (relation type not given).
* D-Glucose/D-Mannose is linked to ugpC (relation type not given).
* Adenosine/Inosine/Uridine is linked to the complex of K8L98_11305 [bmpA]/K8L98_05690 [bmpA] + K8L98_11320 [nupC] + K8L98_11310 [nupA] + K8L98_11315 [nupB] (relation type not given).
* Zinc cation is linked to the complex of K8L98_17765 [znuC] + K8L98_17760 [znuB] + K8L98_19875 [znuA] (relation type not given).
* Zinc cation/Manganese/Fe2+ is linked to the complex of K8L98_19915 [troB] + K8L98_19905 [troD] + K8L98_19910 [troC] + K8L98_19920 [troA] (relation type not given).
* AI-2/D-Ribose/D-Xylose is linked to the complex of K8L98_06580 [rbsA]/K8L98_05295 [rbsA] + K8L98_06585 [rbsC]/K8L98_05300 [rbsC] + K8L98_06575 [rbsB]/K8L98_05305 [rbsB] (relation type not given).
* Cobalt ion is linked to the complex of cbiQ + K8L98_13730 [cbiM] + K8L98_13745 [cbiO] + K8L98_13735 [cbiN] (relation type not given).
* Nickel is linked to the complex of cbiQ + K8L98_13730 [cbiM] + K8L98_13745 [cbiO] (relation type not given).
* Biotin is linked to K8L98_12405 [bioY]/K8L98_18825 [bioY]/K8L98_21365 [bioY] (relation type not given).
* AI-2 is linked to the complex of K8L98_05140 [lsrA] + K8L98_05130 [lsrD] + K8L98_05135 [lsrC] + lsrB (relation type not given).
* Biotin is linked to the complex of K8L98_14865 [ecfT]/K8L98_00905 [ecfT]/K8L98_20215 [ecfT] + K8L98_14875 [ecfA1]/K8L98_00895 [ecfA1] + K8L98_12405 [bioY]/K8L98_18825 [bioY]/K8L98_21365 [bioY] + K8L98_14870 [ecfA2]/K8L98_00900 [ecfA2] (relation type not given).

[Genes]
* K8L98_07925: aliphatic sulfonate ABC transporter substrate-binding protein [K15553]
* K8L98_07935: aliphatic sulfonate ABC transporter substrate-binding protein [K15553]
* K8L98_07915: ABC transporter permease [K15554]
* K8L98_07910: ABC transporter ATP-binding protein [K15555; EC 7.6.2.14]
* modA (K8L98_03505): molybdate ABC transporter substrate-binding protein [K02020]
* modB (K8L98_03510): molybdate ABC transporter permease subunit [K02018]
* K8L98_02975: putative 2-aminoethylphosphonate ABC transporter substrate-binding protein [K02012]
* K8L98_02985: putative 2-aminoethylphosphonate ABC transporter permease subunit [K02011]
* K8L98_02980: ATP-binding cassette domain-containing protein [K02010; EC 7.2.2.7]
* K8L98_24470: ABC transporter substrate-binding protein [K11069]
* K8L98_24465: ABC transporter permease [K11070]
* K8L98_24460: ABC transporter permease [K11071]
* K8L98_24455: ABC transporter ATP-binding protein [K11072; EC 7.6.2.11]
* K8L98_01110: glycine betaine/L-proline ABC transporter ATP-binding protein [K02000; EC 7.6.2.9]
* opuFB (K8L98_08230): osmoprotectant update ABC transporter permease/substrate-binding subunit OpuFB [K05845]
* K8L98_14645: osmoprotectant ABC transporter substrate-binding protein [K05845]
* K8L98_14640: ABC transporter permease [K05846]
* K8L98_14650: ABC transporter permease [K05846]
* K8L98_08225: ABC transporter ATP-binding protein [K05847; EC 7.6.2.9]
* K8L98_14655: betaine/proline/choline family ABC transporter ATP-binding protein [K05847; EC 7.6.2.9]
* ugpC (K8L98_04775): sn-glycerol-3-phosphate ABC transporter ATP-binding protein UgpC [K10112; EC 7.5.2.-]
* K8L98_05605: maltose ABC transporter substrate-binding protein [K15770]
* K8L98_23410: extracellular solute-binding protein [K15770]
* K8L98_05610: sugar ABC transporter permease [K15771]
* K8L98_05615: sugar ABC transporter permease [K15772]
* K8L98_11585: extracellular solute-binding protein [K10117]
* K8L98_20515: extracellular solute-binding protein [K10117]
* K8L98_03845: extracellular solute-binding protein [K10117]
* K8L98_20520: sugar ABC transporter permease [K10118]
* K8L98_03850: sugar ABC transporter permease [K10118]
* K8L98_11595: carbohydrate ABC transporter permease [K10119]
* K8L98_20525: carbohydrate ABC transporter permease [K10119]
* K8L98_03855: carbohydrate ABC transporter permease [K10119]
* K8L98_21280: carbohydrate ABC transporter permease [K10119]
* K8L98_01880: sugar ABC transporter substrate-binding protein [K10188]
* K8L98_01885: sugar ABC transporter permease [K10189]
* K8L98_01890: carbohydrate ABC transporter permease [K10190]
* K8L98_08555: carbohydrate ABC transporter permease [K10194]
* K8L98_04165: extracellular solute-binding protein [K17318]
* K8L98_05270: ABC transporter substrate-binding protein [K17318]
* K8L98_21910: ABC transporter permease subunit [K17319]
* K8L98_05260: sugar ABC transporter permease [K17319]
* K8L98_23335: ABC transporter permease subunit [K17319]
* K8L98_04155: ABC transporter permease subunit [K17319]
* K8L98_05265: carbohydrate ABC transporter permease [K17320]
* K8L98_07725: extracellular solute-binding protein [K10240]
* K8L98_07730: sugar ABC transporter permease [K10241]
* K8L98_07735: carbohydrate ABC transporter permease [K10242]
* K8L98_11305: BMP family protein [K07335]
* K8L98_05690: BMP family ABC transporter substrate-binding protein [K07335]
* K8L98_11315: ABC transporter permease [K23535]
* K8L98_11320: ABC transporter permease [K23536]
* K8L98_11310: ABC transporter ATP-binding protein [K23537]
* K8L98_06575: ABC transporter substrate-binding protein [K10439]
* K8L98_05305: sugar ABC transporter substrate-binding protein [K10439]
* K8L98_06585: ABC transporter permease [K10440]
* K8L98_05300: ABC transporter permease [K10440]
* K8L98_06580: sugar ABC transporter ATP-binding protein [K10441; EC 7.5.2.7]
* K8L98_05295: sugar ABC transporter ATP-binding protein [K10441; EC 7.5.2.7]
* K8L98_17695: PstS family phosphate ABC transporter substrate-binding protein [K02040]
* pstC (K8L98_17690): phosphate ABC transporter permease subunit PstC [K02037]
* pstA (K8L98_17685): phosphate ABC transporter permease PstA [K02038]
* pstB (K8L98_17680): phosphate ABC transporter ATP-binding protein PstB [K02036; EC 7.3.2.1]
* K8L98_07755: PhnD/SsuA/transferrin family substrate-binding protein [K02044]
* K8L98_07765: ABC transporter permease subunit [K02042]
* K8L98_07770: ABC transporter permease subunit [K02042]
* phnC (K8L98_07760): phosphonate ABC transporter ATP-binding protein [K02041; EC 7.3.2.2]
* K8L98_02280: transporter substrate-binding domain-containing protein [K10036]
* K8L98_02285: amino acid ABC transporter permease [K10037]
* K8L98_08025: amino acid ABC transporter ATP-binding protein [K10038; EC 7.4.2.1]
* K8L98_02290: amino acid ABC transporter ATP-binding protein [K10038; EC 7.4.2.1]
* K8L98_06745: transporter substrate-binding domain-containing protein [K10039]
* K8L98_06750: amino acid ABC transporter permease [K10040]
* K8L98_06755: amino acid ABC transporter permease [K10040]
* K8L98_06740: amino acid ABC transporter ATP-binding protein [K10041; EC 7.4.2.1]
* K8L98_14505: transporter substrate-binding domain-containing protein [K02424]
* K8L98_04745: amino acid ABC transporter substrate-binding protein [K02424]
* K8L98_14500: amino acid ABC transporter permease [K10009]
* K8L98_04750: amino acid ABC transporter permease [K10009]
* K8L98_04755: amino acid ABC transporter ATP-binding protein [K10010; EC 7.4.2.1]
* K8L98_15280: amino acid ABC transporter substrate-binding protein [K16956]
* K8L98_15285: amino acid ABC transporter substrate-binding protein [K16957]
* K8L98_15275: amino acid ABC transporter permease [K16958]
* K8L98_15270: amino acid ABC transporter permease [K16959]
* K8L98_15265: amino acid ABC transporter ATP-binding protein [K16960; EC 7.4.2.1]
* K8L98_17175: transporter substrate-binding domain-containing protein [K23059]
* K8L98_17170: amino acid ABC transporter permease [K17077]
* K8L98_17165: amino acid ABC transporter ATP-binding protein [K23060; EC 7.4.2.1]
* K8L98_10135: ABC transporter substrate-binding protein [K01999]
* K8L98_02770: ABC transporter substrate-binding protein [K01999]
* K8L98_10115: branched-chain amino acid ABC transporter permease [K01997]
* K8L98_02775: branched-chain amino acid ABC transporter permease [K01997]
* K8L98_10120: branched-chain amino acid ABC transporter permease [K01998]
* K8L98_02780: branched-chain amino acid ABC transporter permease [K01998]
* K8L98_10125: ABC transporter ATP-binding protein [K01995]
* K8L98_02785: ABC transporter ATP-binding protein [K01995]
* K8L98_10130: ABC transporter ATP-binding protein [K01996]
* K8L98_02790: ABC transporter ATP-binding protein [K01996]
* K8L98_15310: metal ABC transporter substrate-binding protein [K02073]
* K8L98_21650: MetQ/NlpA family ABC transporter substrate-binding protein [K02073]
* K8L98_21965: MetQ/NlpA family ABC transporter substrate-binding protein [K02073]
* K8L98_05570: hypothetical protein [K02073]
* K8L98_21655: ABC transporter permease [K02072]
* K8L98_21970: ABC transporter permease [K02072]
* K8L98_21660: methionine ABC transporter ATP-binding protein [K02071]
* K8L98_21975: methionine ABC transporter ATP-binding protein [K02071]
* K8L98_05880: peptide ABC transporter substrate-binding protein [K15580]
* K8L98_05885: ABC transporter permease [K15581]
* K8L98_05890: ABC transporter permease [K15582]
* K8L98_05895: ABC transporter ATP-binding protein [K15583]
* K8L98_19815: dipeptide/oligopeptide/nickel ABC transporter ATP-binding protein [K10823]
* K8L98_05900: ATP-binding cassette domain-containing protein [K10823]
* K8L98_03475: ABC transporter substrate-binding protein [K12368]
* K8L98_03480: ABC transporter permease [K12369]
* K8L98_08145: peptide ABC transporter substrate-binding protein [K16199]
* K8L98_08130: ABC transporter permease [K16200]
* K8L98_08135: ABC transporter permease [K16201]
* K8L98_08140: ABC transporter ATP-binding protein [K16202]
* nikA (K8L98_22070): nickel ABC transporter substrate-binding protein [K15584]
* K8L98_19830: ABC transporter permease [K15585]
* nikB (K8L98_22065): nickel ABC transporter permease subunit NikB [K15585]
* nikC (K8L98_22060): nickel ABC transporter permease subunit NikC [K15586]
* nikD (K8L98_22055): nickel import ATP-binding protein NikD [K15587; EC 7.2.2.11]
* nikE (K8L98_22050): nickel import ATP-binding protein NikE [K10824; EC 7.2.2.11]
* K8L98_22210: ABC transporter permease [K13890]
* K8L98_19875: metal ABC transporter substrate-binding protein [K09815]
* K8L98_17760: metal ABC transporter permease [K09816]
* K8L98_17765: metal ABC transporter ATP-binding protein [K09817; EC 7.2.2.20]
* K8L98_19920: zinc ABC transporter substrate-binding protein [K11707]
* K8L98_19910: metal ABC transporter permease [K11708]
* K8L98_19905: metal ABC transporter permease [K11709]
* K8L98_19915: metal ABC transporter ATP-binding protein [K11710; EC 7.2.2.5]
* K8L98_13735: energy-coupling factor ABC transporter substrate-binding protein [K02009]
* K8L98_13730: energy-coupling factor ABC transporter permease [K02007]
* cbiQ (K8L98_13740): cobalt ECF transporter T component CbiQ [K02008]
* K8L98_13745: ATP-binding cassette domain-containing protein [K02006]
* K8L98_12405: biotin transporter BioY [K03523]
* K8L98_18825: biotin transporter BioY [K03523]
* K8L98_21365: biotin transporter BioY [K03523]
* K8L98_14865: energy-coupling factor transporter transmembrane protein EcfT [K16785]
* K8L98_00905: energy-coupling factor transporter transmembrane protein EcfT [K16785]
* K8L98_20215: energy-coupling factor transporter transmembrane protein EcfT [K16785]
* K8L98_14875: energy-coupling factor transporter ATPase [K16786; EC 7.-.-.-]
* K8L98_00895: energy-coupling factor ABC transporter ATP-binding protein [K16786; EC 7.-.-.-]
* K8L98_14870: energy-coupling factor transporter ATPase [K16787; EC 7.-.-.-]
* K8L98_00900: energy-coupling factor ABC transporter ATP-binding protein [K16787; EC 7.-.-.-]
* lsrB (K8L98_05125): autoinducer 2 ABC transporter substrate-binding protein LsrB [K10555]
* K8L98_05135: sugar ABC transporter permease [K10556]
* K8L98_05130: autoinducer 2 import system permease LsrD [K10557]
* K8L98_05140: ATP-binding cassette domain-containing protein [K10558]
* K8L98_23155: ABC transporter permease [K09690]
* K8L98_23150: ABC transporter ATP-binding protein [K09693; EC 7.5.2.4]
* K8L98_02425: ABC transporter permease subunit [K09696]
* K8L98_02420: ATP-binding cassette domain-containing protein [K09697; EC 7.2.2.4]
* K8L98_14825: ABC transporter permease [K09813]
* K8L98_24515: ABC transporter permease [K11632]
* K8L98_24510: ABC transporter ATP-binding protein [K11631]
* K8L98_08680: ABC transporter permease [K20461]
* K8L98_08685: ABC transporter permease [K20461]
* K8L98_08675: ABC transporter ATP-binding protein [K20459]
* ftsX (K8L98_22970): permease-like cell division protein FtsX [K09811]
* ftsE (K8L98_22975): cell division ATP-binding protein FtsE [K09812]
* K8L98_19610: ABC transporter permease [K16918]
* K8L98_19620: hypothetical protein [K16919]
* K8L98_19625: ABC transporter ATP-binding protein [K16921]
* K8L98_19615: ABC transporter ATP-binding protein [K16920]
* K8L98_09805: ABC transporter ATP-binding protein/permease [K18889]
* K8L98_04730: ATP-binding cassette domain-containing protein [K18889]
* K8L98_09810: ABC transporter ATP-binding protein/permease [K18890]
* K8L98_04735: ABC transporter ATP-binding protein/permease [K18890]
* K8L98_20850: ABC transporter ATP-binding protein/permease [K18104; EC 7.6.2.2]
* K8L98_02755: ABC transporter ATP-binding protein/permease [K18887]
* K8L98_02760: ABC transporter ATP-binding protein/permease [K18888]
* abc-f (K8L98_09900): ABC-F type ribosomal protection protein [K18231]
